DNA damage response > nucleotide excision repair (NER) > global genome nucleotide excision repair (GG-NER) > UV-damaged DNA-binding protein (UV-DDB) heterodimer > ubiquitination complex adapter component DDB1
Fragaria vesca, MapMan bin assignment (PLAZA 5.0)

Identifier: 14.6.1.3.1
Parent bin: DNA damage response > nucleotide excision repair (NER) > global genome nucleotide excision repair (GG-NER) > UV-damaged DNA-binding protein (UV-DDB) heterodimer

Genes assigned to this bin (1):
- FvH4_3g09700
